Organism: Klebsiella michiganensis KCTC 1686. Proteins placed by automatic annotation (unreviewed entries).

Member: diguanylate cyclase (EC 2.7.7.65). Genes: KOX_09715 (A0A0H3H563), KOX_24170 (A0A0H3HDM1)
  2 GTP = 3',3'-c-di-GMP + 2 diphosphate [RHEA:24898]

Pathway: 3',5'-cyclic di-GMP biosynthesis (purine metabolism) in Klebsiella michiganensis KCTC 1686.
